Organism: Eragrostis curvula. Proteins placed by automatic annotation (unreviewed entries).

Sub-pathway: L-homoserine from L-aspartate
Step 1 of 3: aspartate kinase (EC 2.7.2.4). Genes: EJB05_16448 (A0A5J9VGM2), EJB05_03575 (A0A5J9W5Y9), EJB05_03572 (A0A5J9W725), EJB05_03610 (A0A5J9W8C6), EJB05_03573 (A0A5J9W9P0)
  L-aspartate + ATP = 4-phospho-L-aspartate + ADP [RHEA:23776]
Step 1 of 3: aspartate kinase (EC 2.7.2.4); homoserine dehydrogenase (EC 1.1.1.3). Genes: EJB05_55377 (A0A5J9SJV0), EJB05_49736 (A0A5J9T579), EJB05_44763 (A0A5J9TIR3)
  L-aspartate + ATP = 4-phospho-L-aspartate + ADP [RHEA:23776]
  L-homoserine + NAD(+) = L-aspartate 4-semialdehyde + NADH + H(+) [RHEA:15757]
  L-homoserine + NADP(+) = L-aspartate 4-semialdehyde + NADPH + H(+) [RHEA:15761]
Step 2 of 3: aspartate-semialdehyde dehydrogenase (EC 1.2.1.11). Genes: EJB05_04346 (A0A5J9WA77), EJB05_04387 (A0A5J9WC77)
  L-aspartate 4-semialdehyde + phosphate + NADP(+) = 4-phospho-L-aspartate + NADPH + H(+) [RHEA:24284]
Step 3 of 3: homoserine dehydrogenase (EC 1.1.1.3). Genes: EJB05_29777 (A0A5J9UUZ1), EJB05_02068 (A0A5J9WRB4)
  L-homoserine + NADP(+) = L-aspartate 4-semialdehyde + NADPH + H(+) [RHEA:15761]

Sub-pathway: L-methionine from L-homocysteine (MetE route)
Step 1 of 1: 5-methyltetrahydropteroyltriglutamate--homocysteine S-methyltransferase (EC 2.1.1.14). Genes: EJB05_05342 (A0A5J9WBW0), EJB05_00202 (A0A5J9WKX9)
  5-methyltetrahydropteroyltri-L-glutamate + L-homocysteine = tetrahydropteroyltri-L-glutamate + L-methionine [RHEA:21196]

Not placed at a step:
Other members. Genes: EJB05_57113 (A0A5J9SFF3), EJB05_45820 (A0A5J9TLX1), EJB05_29936 (A0A5J9UUB4), EJB05_03544 (A0A5J9W819)

Pathway: L-methionine biosynthesis via de novo pathway (amino-acid biosynthesis) in Eragrostis curvula.
